Pflavigenum (Penicillium-GEMs): Reactions with no subsystem (part 12 of 12)
Organism: Penicillium flavigenum
2321 reactions and 1593 genes.

2133. no name ENZRXN-11909 (RXN__1404)
   indole-3-acetonitrile + 2 H2O => ammonium + indole-3-acetate  (CCO-CYTOSOL)
   Genes: PENSP12T00000008485

2134. no name ENZRXN-13451 (SUPEROX__DISMUT__RXN_1)
   2 H+ + superoxide => hydrogen peroxide + oxygen  (CCO-PERI-BAC)
   Genes: PENSP12T00000004310 or PENSP12T00000004512

2135. no name ENZRXNT9-2221 (ADENYL__KIN__RXN_1)
   AMP + ATP => 2 ADP  (CCO-MIT-LUM)
   Genes: PENSP12T00000001175

2136. electron-transferring-flavoprotein dehydrogenase (r0126)
   FADH2 + ubiquinone => FAD + an ubiquinol  (CCO-MIT-LUM)
   Genes: PENSP12T00000008894

2137. ubiquinol oxidase (mitochondrial alternative oxidase (aox)) (r0116)
   0.5 O2 mitochondrial + an ubiquinol => ubiquinone + Water mitochondrion  (CCO-MIT-LUM)
   Genes: PENSP12T00000003928

2138. phenoxyacetate 4-hydroxylase (r0749)
   phenoxyacetate + NADPH + oxygen => 4-hydroxyphenoxyacetate + NADP+ + H2O  (CCO-CYTOSOL)
   Genes: PENSP12T00000002150 or PENSP12T00000005615

2139. no name ENZRXN-19347 (RXN__12497)
   mitochondrial tRNA uridine 27/28 <=> mitochondrial tRNA pseudouridine 27/28  (CCO-CYTOSOL)
   Genes: PENSP12T00000008228

2140. no name ENOYL-COA-DELTA-ISOM-ENZRXN (RXN0__5391)
   (2E,5Z)-tetradecenoyl-CoA => 3-trans,5-cis-tetradecadienoyl-CoA  (CCO-CYTOSOL)
   Genes: PENSP12T00000003556

2141. 3,5-tetradecadienoyl-CoA isomerase (RXN__14714)
   3-trans,5-cis-tetradecadienoyl-CoA => 2-trans,4-trans-tetradecadienoyl-CoA  (CCO-CYTOSOL)
   Genes: PENSP12T00000003556

2142. 2-trans,4-trans-tetradecadienoyl-CoA reductase (RXN__14715)
   2-trans,4-trans-tetradecadienoyl-CoA + NADPH + H+ => 3-trans-tetradecenoyl-CoA + NADP+  (CCO-CYTOSOL)
   Genes: PENSP12T00000000030

2143. 3-trans-tetradecenoyl-CoA isomerase (RXN__14716)
   3-trans-tetradecenoyl-CoA => 2-trans-tetradecenoyl-CoA  (CCO-CYTOSOL)
   Genes: PENSP12T00000003556

2144. no name ENZRXN-18496 (RXN__12004)
   ATP + a [protein]-N6-D-psicosyl-L-lysine <=> ADP + H+ + a [protein]-N6-(O3)-phospho-D-psicosyl-L-lysine  (CCO-CYTOSOL)
   Genes: PENSP12T00000001958

2145. no name ENZRXN0-7867 (RXN0__7115)
   ATP + an N6-L-threonylcarbamoyladenine37 in tRNA <=> ADP + a cyclic N6-L-threonylcarbamoyladenosine 37 in tRNA + H+ + phosphate  (CCO-CYTOSOL)
   Genes: PENSP12T00000004659

2146. no name _3.1.30.1-RXN (3.1.30.1__RXN)
   a generic polynucleotide substrate + H2O => a 5'-phosphomononucleotide + a 5'-phosphooligonucleotide  (CCO-CYTOSOL)
   Genes: PENSP12T00000008149

2147. no name ENZRXN-18535 (RXN__4210)
   5-dehydroavenasterol + NADPH + H+ => isofucosterol + NADP+  (CCO-CYTOSOL)
   Genes: PENSP12T00000009566

2148. no name ENZRXN-25248 (RXN__18213)
   an aliphatic glucosinolate + NADPH + oxygen + H+ => NADP+ + H2O + an omega-(methylsulfinyl)-alkyl-glucosinolate  (CCO-CYTOSOL)
   Genes: PENSP12T00000007960

2149. no name ENZRXN-20298 (RXN__7711)
   NADPH + H+ + a very-long-chain trans-2,3-dehydroacyl-CoA => NADP+ + a very-long-chain 2,3,4-saturated fatty acyl CoA  (CCO-CYTOSOL)
   Genes: PENSP12T00000002428

2150. no name ENZRXN0-7730 (RXN__14026_1)
   CMP + H2O => cytidine + phosphate  (CCO-PERI-BAC)
   Genes: PENSP12T00000002025

2151. no name ENZRXN-14793 (RXN0__748)
   GDP + a reduced NrdH glutaredoxin-like protein => dGDP + an oxidized NrdH glutaredoxin-like protein + H2O  (CCO-CYTOSOL)
   Genes: PENSP12T00000008141

2152. no name ENZRXN-15088 (RXN__9508)
   nitrilotriacetate + FMNH2 + oxygen => iminodiacetate + FMN + glyoxylate + H2O  (CCO-CYTOSOL)
   Genes: PENSP12T00000008542

2153. no name _3.4.14.5-RXN (3.4.14.5__RXN)
   a polypeptide + H2O => a dipeptide + a peptide  (CCO-CYTOSOL)
   Genes: PENSP12T00000007903

2154. no name ENZRXN66-2164 (3.4.13.19__RXN)
   a dipeptide + H2O => 2 a standard alpha amino acid  (CCO-CYTOSOL)
   Genes: PENSP12T00000002305

2155. no name ENZRXN66-1549 (HEXOKINASE__RXN)
   ATP + a D-hexose <=> ADP + D-hexose 6-phosphate + H+  (CCO-CYTOSOL)
   Genes: PENSP12T00000005432

2156. no name ENZRXN-15058 (RXN__8344)
   ATP + molybdopterin + H+ => molybdopterin adenine dinucleotide + diphosphate  (CCO-CYTOSOL)
   Genes: PENSP12T00000007122

2157. alpha,alpha-trehalose glucohydrolase (r0196)
   alpha,alpha-trehalose + H2O => 2 D-glucopyranose  (CCO-EXTRACELLULAR)
   Genes: PENSP12T00000002048

2158. 5-methylsalicylate hydroxylase (RXN__10079)
   5-methylsalicylate + NADH + oxygen + 2 H+ => 4-methylcatechol + CO2 + NAD+ + H2O  (CCO-CYTOSOL)
   Genes: PENSP12T00000004189

2159. no name ENZRXN-2565 (BENZOYLFORMATE__DECARBOXYLASE__RXN)
   phenylglyoxylate + H+ => benzaldehyde + CO2  (CCO-CYTOSOL)
   Genes: PENSP12T00000000233 or PENSP12T00000004317

2160. no name ENZRXN-3107 (BENZYL__ALC__DEHYDROGENASE__RXN)
   benzyl alcohol + NAD+ <=> benzaldehyde + NADH + H+  (CCO-CYTOSOL)
   Genes: PENSP12T00000007067

2161. no name ENZRXN-12022 (3__HYDROXYISOBUTYRATE__DEHYDROGENASE__RXN)
   (S)-3-hydroxy-isobutanoate + NAD+ => (S)-methylmalonate-semialdehyde + NADH + H+  (CCO-CYTOSOL)
   Genes: PENSP12T00000007447

2162. no name ENZRXN-14192 (RXN__11213)
   (S)-methylmalonate-semialdehyde + CoA + NAD+ + H2O => hydrogencarbonate + NADH + propanoyl-CoA + H+  (CCO-CYTOSOL)
   Genes: PENSP12T00000005036 or PENSP12T00000007158 or PENSP12T00000007863

2163. xyloglucan XLLG oligosaccharide beta-galactosidase (RXN__12400)
   XLLG xyloglucan oligosaccharide + 2 H2O => XXXG xyloglucan oligosaccharide + 2 D-galactopyranose  (CCO-CYTOSOL)
   Genes: PENSP12T00000001766

2164. no name ENZRXN-22827 (RXN__15526)
   linuron + H2O => 3,4-dichloroaniline + CO2 + N,O-dimethylhydroxylamine  (CCO-CYTOSOL)
   Genes: PENSP12T00000002072

2165. no name ENZRXN66-19673 (RXN__14472)
   L-4-hydroxyglutamate semialdehyde + NAD+ + H2O => erythro-4-hydroxy-L-glutamate + NADH + 2 H+  (CCO-CYTOSOL)
   Genes: PENSP12T00000002053 or PENSP12T00000005083 or PENSP12T00000006132 or PENSP12T00000009071

2166. no name ENZRXN-24704 (RXN__17557)
   resorcinol + NADPH + oxygen + H+ => hydroxyquinol + NADP+ + H2O  (CCO-CYTOSOL)
   Genes: PENSP12T00000007282

2167. long-chain-fatty-acid--CoA ligase 2 (r1020)
   ATP + CoA + pentadecanoate => AMP + pentadecanoyl-CoA + diphosphate  (CCO-PERI-BAC)
   Genes: PENSP12T00000009031

2168. dihydropterin deaminase (RXN__15261)
   7,8-dihydropterin + H+ + H2O => ammonium + 7,8-dihydrolumazine  (CCO-CYTOSOL)
   Genes: PENSP12T00000007409 or PENSP12T00000010577

2169. no name ENZRXN-17828 (RXN__4313)
   N6-(Delta2-isopentenyl)-adenosine 5'-monophosphate + H2O => D-ribofuranose 5-phosphate + N6-dimethylallyladenine  (CCO-CYTOSOL)
   Genes: PENSP12T00000008416

2170. no name ENZRXN-23445 (RXN__12448)
   NAD+ + a secondary alcohol <=> a ketone + NADH + H+  (CCO-CYTOSOL)
   Genes: PENSP12T00000003801 or PENSP12T00000004296 or PENSP12T00000004491

2171. no name ENZRXN-1264 (METHYLASPARTATE__AMMONIA__LYASE__RXN)
   (2S, 3S)-3-methylaspartate => ammonium + mesaconate  (CCO-CYTOSOL)
   Genes: PENSP12T00000008831

2172. no name ENZRXN-17739 (RXN__11151)
   aldehydo-D-galacturonate + NADPH + H+ => aldehydo-L-galactonate + NADP+  (CCO-CYTOSOL)
   Genes: PENSP12T00000008823

2173. no name ENZRXN-17741 (RXN__11380)
   aldehydo-L-galactonate => 2-dehydro-3-deoxy-L-galactonate + H2O  (CCO-CYTOSOL)
   Genes: PENSP12T00000010674

2174. no name ENZRXN-17742 (RXN__11381)
   2-dehydro-3-deoxy-L-galactonate => L-glyceraldehyde + pyruvate  (CCO-CYTOSOL)
   Genes: PENSP12T00000006540

2175. (E)-hexadec-2-enoyl-CoA hydratase (RXN__14272)
   trans-hexadec-2-enoyl-CoA + H2O => (S)-3-hydroxyhexadecanoyl-CoA  (CCO-CYTOSOL)
   Genes: PENSP12T00000005546 or PENSP12T00000006991

2176. (S)-3-hydroxypalmitoyl-CoA oxidoreductase (RXN__14271)
   (S)-3-hydroxyhexadecanoyl-CoA + NAD+ => 3-oxo-palmitoyl-CoA + NADH + H+  (CCO-CYTOSOL)
   Genes: PENSP12T00000002887 or PENSP12T00000011037

2177. no name TREHALAPERI-ENZRXN (TREHALA__RXN_1)
   alpha,alpha-trehalose + H2O => alpha-D-glucopyranose + beta-D-glucopyranose  (CCO-PERI-BAC)
   Genes: PENSP12T00000002048

2178. peroxyureidoacrylate/ureidoacrylate amidohydrolase (RXN0__6460)
   (Z)-3-ureidoacrylate peracid + H2O => carbamate + (Z)-3-peroxyaminoacrylate + H+  (CCO-CYTOSOL)
   Genes: PENSP12T00000007109

2179. perillyl aldehyde dehydrogenase (RXN__14280)
   perillyl aldehyde + NAD+ + H2O <=> perillate + NADH + 2 H+  (CCO-CYTOSOL)
   Genes: PENSP12T00000008623 or PENSP12T00000008638

2180. no name ENZRXN-18092 (RXN__11623)
   S-(2E,6E)-farnesyl-L-cysteine + oxygen + H2O => (2E,6E)-farnesal + L-cysteine + hydrogen peroxide  (CCO-CYTOSOL)
   Genes: PENSP12T00000010694

2181. no name ENZRXN-18278 (RXN__11619)
   (2E,6E)-farnesal + NAD+ + H2O => (2E,6E)-farnesoate + NADH + 2 H+  (CCO-CYTOSOL)
   Genes: PENSP12T00000009377

2182. no name ENZRXN66-1226 (PSERPHOSPHA__RXN)
   H+ + L(or D)-O-phosphoserine + H2O => phosphate + serine  (CCO-CYTOSOL)
   Genes: PENSP12T00000006881

2183. no name _3.1.4.17-RXN (3.1.4.17__RXN)
   a nucleoside cyclic 3',5'-monophosphate + H2O => a nucleoside 5'-monophosphate + H+  (CCO-CYTOSOL)
   Genes: PENSP12T00000005469

2184. D-xylose xylohydrolase (r0220)
   H2O + xylan => D-xylopyranose  (CCO-EXTRACELLULAR)
   Genes: PENSP12T00000006057

2185. 5-chlorosalicylate 1-monooxygenase (RXN__9914)
   5-chlorosalicylate + NADH + oxygen + 2 H+ => CO2 + 4-chlorocatechol + NAD+ + H2O  (CCO-CYTOSOL)
   Genes: PENSP12T00000004189

2186. no name ENZRXN0-7211 (PROTOHEMEFERROCHELAT__RXN_2)
   Fe2+ + protoporphyrin IX => ferroheme b + 2 H+  (CCO-PERI-BAC)
   Genes: PENSP12T00000008507

2187. no name ENZRXN0-3101 (RXN0__7023)
   RNase R degradation substrate RNA + H2O => a diribonucleotide + a nucleoside 5'-monophosphate  (CCO-CYTOSOL)
   Genes: PENSP12T00000003528 or PENSP12T00000010648

2188. no name ENZRXN-19707 (3.2.1.106__RXN)
   Glc3Man9GlcNAc2 + H2O => Glc2Man9GlcNAc2 + D-glucopyranose  (CCO-CYTOSOL)
   Genes: PENSP12T00000005277

2189. no name ENZRXN-24029 (RXN__16869)
   dithioholothin + oxygen => holothin + hydrogen peroxide  (CCO-CYTOSOL)
   Genes: PENSP12T00000003894 or PENSP12T00000008332 or PENSP12T00000010037

2190. no name ENZRXN-24028 (RXN__16870)
   dithioholomycin + oxygen => holomycin + hydrogen peroxide  (CCO-CYTOSOL)
   Genes: PENSP12T00000003894 or PENSP12T00000008332 or PENSP12T00000010037

2191. no name ENZRXN-10682 (RXN__7001)
   arsenate + a purine ribonucleoside => a purine base + ribose-1-arsenate  (CCO-CYTOSOL)
   Genes: PENSP12T00000001977

2192. no name ENZRXN-10683 (RXN__7002)
   dihydrolipoate + H+ + ribose-1-arsenate => arsenite + D-ribofuranose + (R)-lipoate  (CCO-CYTOSOL)
   Genes: PENSP12T00000001977

2193. chitin amidohydrolase (r0327)
   chitin + H2O => acetate + chitosan  (CCO-CYTOSOL)
   Genes: PENSP12T00000004219

2194. no name ENZRXN-25258 (RXN__18221)
   2-propenyl-thiohydroximate-O-sulfate => 2-(thiiran-2-yl)acetonitrile + H+ + sulfate  (CCO-CYTOSOL)
   Genes: PENSP12T00000000806

2195. no name ENZRXN-25018 (RXN__17969)
   tigecycline + NADPH + oxygen + H+ => 11-hydroxytigecycline + NADP+ + H2O  (CCO-CYTOSOL)
   Genes: PENSP12T00000002645 or PENSP12T00000004222

2196. no name ENZRXN-23925 (RXN__16740)
   prefusarin + NADPH + oxygen + H+ => 20-hydroxy-prefusarin + NADP+ + H2O  (CCO-CYTOSOL)
   Genes: PENSP12T00000000640

2197. no name ENZRXN0-1641 (RXN0__1321)
   preQ1 + a guanine34 in tRNA => guanine + a 7-aminomethyl-7-deazaguanosine34 in tRNA  (CCO-CYTOSOL)
   Genes: PENSP12T00000007978

2198. no name SCYTALONE-DEHYDRATASE-RXN (SCYTALONE__DEHYDRATASE__RXN)
   scytalone <=> 1,3,8-naphthalenetriol + H2O  (CCO-CYTOSOL)
   Genes: PENSP12T00000009053

2199. no name ENZRXN-22949 (RXN__14416)
   tryprostatin B + NADPH + oxygen + H+ => demethoxyfumitremorgin C + NADP+ + 2 H2O  (CCO-CYTOSOL)
   Genes: PENSP12T00000001002

2200. no name ENZRXN-20285 (RXN__13302)
   (3R)-3-hydroxy-arachidoyl-CoA => trans-arachido-2-enoyl-CoA + H2O  (CCO-CYTOSOL)
   Genes: PENSP12T00000004906

2201. no name ENZRXN-17738 (RXN__11383)
   aldehydo-D-galacturonate + NADH + H+ => aldehydo-L-galactonate + NAD+  (CCO-CYTOSOL)
   Genes: PENSP12T00000008823

2202. no name ENZRXN0-7484 (RXN__12752)
   (R)-NADHX => (S)-NADHX  (CCO-CYTOSOL)
   Genes: PENSP12T00000007838

2203. no name ENZRXN3O-11309 (NADH__KINASE__RXN)
   ATP + NADH => ADP + NADPH + H+  (CCO-CYTOSOL)
   Genes: PENSP12T00000004761

2204. no name _3.4.11.5-RXN (3.4.11.5__RXN)
   a peptide with an N-terminal L-proline + H2O => H+ + L-proline + a peptide  (CCO-CYTOSOL)
   Genes: PENSP12T00000005729

2205. hydrogen-peroxide:hydrogen-peroxide oxidoreductase (r0736)
   2 hydrogen peroxide => oxygen + 2 H2O  (CCO-EXTRACELLULAR)
   Genes: PENSP12T00000000581 or PENSP12T00000002294 or PENSP12T00000008179

2206. no name _2.7.11.6-RXN (2.7.11.6__RXN)
   ATP + [tyrosine-3-monooxygenase] <=> ADP + phosphorylated [tyrosine-3-monooxygenase]  (CCO-CYTOSOL)
   Genes: PENSP12T00000002940 or PENSP12T00000002944

2207. no name ENZRXN-20456 (RXN__13451_2)
   an oxidized electron-transfer flavoprotein + H+ + a very-long-chain 2,3,4-saturated fatty acyl CoA <=> a reduced electron-transfer flavoprotein + a very-long-chain trans-2,3-dehydroacyl-CoA  (CCO-IN)
   Genes: PENSP12T00000010232

2208. no name ENZRXN-22948 (RXN__14413)
   tryprostatin B + NADPH + oxygen + H+ => 6-hydroxytryprostatin B + NADP+ + H2O  (CCO-CYTOSOL)
   Genes: PENSP12T00000000636

2209. no name ENZRXN-21769 (RXN__14484)
   3-oxo-(11Z)-eicos-11-enoyl-CoA + NADPH + H+ => 3R-hydroxy-(11Z)-eicos-11-enoyl-CoA + NADP+  (CCO-CYTOSOL)
   Genes: PENSP12T00000001894

2210. no name ENZRXN-23592 (RXN__802)
   4-coumarate + H+ <=> CO2 + 4-vinylphenol  (CCO-CYTOSOL)
   Genes: PENSP12T00000000065

2211. no name ENZRXN-12183 (AMP__DEPHOSPHORYLATION__RXN_1)
   AMP + H2O => adenosine + phosphate  (CCO-PERI-BAC)
   Genes: PENSP12T00000002025

2212. no name ENZRXN-16137 (RXN__9600)
   histamine + oxygen + H2O => ammonium + hydrogen peroxide + imidazole acetaldehyde  (CCO-CYTOSOL)
   Genes: PENSP12T00000002468

2213. no name ENZRXN66-2528 (GAMMA__GLUTAMYLTRANSFERASE__RXN_1)
   a 5-L-glutamyl-[peptide] + an amino acid <=> a 5-L-glutamyl-amino acid + a peptide  (CCO-PERI-BAC)
   Genes: PENSP12T00000000904

2214. no name ENZRXN-16840 (RXN__10827)
   carboxyphosphonoenolpyruvate => carboxyphosphinopyruvate  (CCO-CYTOSOL)
   Genes: PENSP12T00000006903

2215. no name ENZRXN-16841 (RXN__10828)
   carboxyphosphinopyruvate + H+ => phosphinopyruvate + CO2  (CCO-CYTOSOL)
   Genes: PENSP12T00000006903

2216. no name ADENYLATECYC-ENZRXN (ADENYLATECYC__RXN)
   ATP <=> cyclic-AMP + diphosphate  (CCO-CYTOSOL)
   Genes: PENSP12T00000006966

2217. no name ENZRXN0-6155 (RXN0__5038)
   cyclic-AMP + H2O => AMP + H+  (CCO-CYTOSOL)
   Genes: PENSP12T00000000588

2218. no name ENZRXN-17169 (RXN__10974)
   ATP + 1D-myo-inositol 1-diphosphate 2,3,4,5,6-pentakisphosphate => ADP + 1D-myo-inositol 1,5-bis(diphosphate) 2,3,4,6-tetrakisphosphate  (CCO-CYTOSOL)
   Genes: PENSP12T00000008435

2219. no name ENZRXN0-3782 (TRNA__PSEUDOURIDINE__SYNTHASE__I__RXN)
   a uridine38-40 in tRNA <=> a pseudouridine38-40 in tRNA  (CCO-CYTOSOL)
   Genes: PENSP12T00000008228

2220. no name ENZRXN0-8141 (RXN__17700)
   an alpha-sulfoquinovosyl diacylglycerol + H2O => a 1,2-diglyceride + sulfoquinovose  (CCO-CYTOSOL)
   Genes: PENSP12T00000008753

2221. trimethylurate monooxygenase (RXN__15454)
   1,3,7-trimethylurate + NADH + oxygen + H+ => 1,3,7-trimethyl-5-hydroxyisourate + NAD+ + H2O  (CCO-CYTOSOL)
   Genes: PENSP12T00000007044 or PENSP12T00000009894

2222. phenylethylamine oxidase (RXN__10817)
   oxygen + 2-phenylethylamine + H2O => ammonium + hydrogen peroxide + phenylacetaldehyde  (CCO-CYTOSOL)
   Genes: PENSP12T00000007093

2223. no name ENZRXN3O-183 (RXN__7700)
   NADH + phenylacetaldehyde + H+ => 2-phenylethanol + NAD+  (CCO-CYTOSOL)
   Genes: PENSP12T00000010343

2224. no name ENZRXN-17924 (PHENDEHYD__RXN)
   NAD+ + phenylacetaldehyde + H2O => NADH + phenylacetate + 2 H+  (CCO-CYTOSOL)
   Genes: PENSP12T00000006152 or PENSP12T00000007828 or PENSP12T00000009151

2225. no name ENZRXN-20602 (RXN__13536)
   NADPH + phenylacetaldehyde + H+ => 2-phenylethanol + NADP+  (CCO-CYTOSOL)
   Genes: PENSP12T00000007750

2226. no name RXN-16761 (RXN__16761)
   dolichyl diphosphooligosaccharide + a [protein]-L-asparagine <=> a dolichyl diphosphate + a [glycoprotein]-L-asparagine-[oligosaccharide] + H+  (CCO-RGH-ER-LUM)
   Genes: PENSP12T00000010830

2227. no name ENZRXN-20376 (RXN__13363)
   11-cis-retinol + NADP+ <=> 11-cis-retinal + NADPH + H+  (CCO-CYTOSOL)
   Genes: PENSP12T00000004746 or PENSP12T00000006408 or PENSP12T00000007318 or PENSP12T00000010019

2228. no name _3.1.26.11-RXN (3.1.26.11__RXN)
   H2O + a tRNA precursor => a single-stranded oligoribonucleotide + mature tRNA  (CCO-CYTOSOL)
   Genes: PENSP12T00000006201

2229. L-tryptophan:tRNA(Trp) ligase (AMP-forming) (r0792)
   ATP + transfer RNA + L-tryptophan => AMP + an L-tryptophanyl-[tRNAtrp] + diphosphate  (CCO-MIT-LUM)
   Genes: PENSP12T00000000887 or PENSP12T00000007240

2230. no name ENZRXN-15613 (RXN__9850)
   CoA + 3alpha,7alpha-dihydroxy-24-oxo-5beta-cholestanoyl CoA => chenodeoxycholoyl-CoA + propanoyl-CoA  (CCO-CYTOSOL)
   Genes: PENSP12T00000003844 or PENSP12T00000007001

2231. no name ENZRXN66-4067 (RXN66__320)
   zymosterol => 5alpha-cholesta-7,24-dien-3beta-ol  (CCO-CYTOSOL)
   Genes: PENSP12T00000003962 or PENSP12T00000009399

2232. no name ENZRXN-12066 (RXN__6545)
   gibberellin A12-aldehyde + NADPH + oxygen + H+ => gibberellin A14-aldehyde + NADP+ + H2O  (CCO-CYTOSOL)
   Genes: PENSP12T00000004268

2233. no name ENZRXN-12067 (RXN__6549)
   gibberellin A14-aldehyde + NADPH + oxygen => gibberellin A14 + NADP+ + H2O  (CCO-CYTOSOL)
   Genes: PENSP12T00000002011 or PENSP12T00000004268 or PENSP12T00000007705

2234. no name _3.4.24.57-RXN (3.4.24.57__RXN)
   a O-sialoglycoprotein + H2O => a peptide  (CCO-CYTOSOL)
   Genes: PENSP12T00000003097

2235. no name _2.7.11.25-RXN (2.7.11.25__RXN)
   ATP + a [MAP kinase kinase]-(L-serine/L-threonine) <=> ADP + a [MAP kinase kinase] (L-serine/L-threonine) phosphate + H+  (CCO-CYTOSOL)
   Genes: PENSP12T00000005032

2236. no name ENZRXN-18985 (3.1.1.73__RXN)
   a feruloyl-polysaccharide + H2O => ferulate + H+ + a polysaccharide  (CCO-CYTOSOL)
   Genes: PENSP12T00000003536

2237. no name ENZRXN-16952 (6.2.1.34__RXN)
   ATP + CoA + ferulate => AMP + feruloyl-CoA + diphosphate  (CCO-CYTOSOL)
   Genes: PENSP12T00000006465

2238. no name ENZRXNMETA-19614 (RXN__801)
   ferulate + H+ <=> CO2 + 4-vinylguaiacol  (CCO-CYTOSOL)
   Genes: PENSP12T00000000065

2239. Aliphatic-amine oxidase (AMINEOXID__RXN_2)
   an aliphatic amine + oxygen + H2O => ammonium + an aldehyde + hydrogen peroxide  (CCO-CYTOSOL)
   Genes: PENSP12T00000002118

2240. probable enoyl-CoA hydratase/isomerase (ENOYL__COA__DELTA__ISOM__RXN)
   a cis-3-enoyl-CoA => a trans-2-enoyl-CoA  (CCO-CYTOSOL)
   Genes: PENSP12T00000003556

2241. no name ENZRXN-20851 (4__NITROPHENYLPHOSPHATASE__RXN)
   4-nitrophenyl phosphate + H2O => H+ + 4-nitrophenol + phosphate  (CCO-PERI-BAC)
   Genes: PENSP12T00000000399

2242. no name ENZRXN-17083 (RXN__10949)
   a myo-inositol monophosphate + H2O => myo-inositol + phosphate  (CCO-CYTOSOL)
   Genes: PENSP12T00000001729

2243. no name ENZRXN-8326 (KYNURENINE__3__MONOOXYGENASE__RXN)
   L-kynurenine + NADPH + oxygen + H+ => 3-hydroxy-L-kynurenine + NADP+ + H2O  (CCO-CYTOSOL)
   Genes: PENSP12T00000006571

2244. no name ENZRXN66-4424 (3__HYDROXY__KYNURENINASE__RXN)
   3-hydroxy-L-kynurenine + H2O => 3-hydroxyanthranilate + L-alanine + H+  (CCO-CYTOSOL)
   Genes: PENSP12T00000003062

2245. no name ENZRXN-17814 (1.13.11.6__RXN)
   3-hydroxyanthranilate + oxygen => aminocarboxymuconate semialdehyde + H+  (CCO-CYTOSOL)
   Genes: PENSP12T00000006297

2246. no name ENZRXN-16791 (AMINO__CARBOXYMUCONATE__SEMIALDEHYDE__RXN)
   aminocarboxymuconate semialdehyde + H+ => (2Z,4E)-2-amino-6-oxohexa-2,4-dienoate + CO2  (CCO-CYTOSOL)
   Genes: PENSP12T00000007703 or PENSP12T00000000836

2247. no name ENZRXN-3004 (CHMS__DEHYDROGENASE__RXN)
   2-hydroxy-5-carboxymethylmuconate semialdehyde + NAD+ + H2O => 5-carboxymethyl-2-hydroxymuconate + NADH + 2 H+  (CCO-CYTOSOL)
   Genes: PENSP12T00000005700 or PENSP12T00000005927

2248. no name ENZRXN0-6515 (PROTEIN__KINASE__RXN)
   ATP + a [protein]-(L-serine/L-threonine) <=> ADP + H+ + a [protein] (L-serine/L-threonine) phosphate  (CCO-CYTOSOL)
   Genes: PENSP12T00000000937 or PENSP12T00000003177 or PENSP12T00000003309 or PENSP12T00000005468 or PENSP12T00000005908 or PENSP12T00000006177 or PENSP12T00000010149

2249. no name ENZRXN-20291 (RXN__13303)
   (3R)-3-hydroxy-behenoyl-CoA => trans-docos-2-enoyl-CoA + H2O  (CCO-CYTOSOL)
   Genes: PENSP12T00000004906

2250. no name ENZRXN-12183 (AMP__DEPHOSPHORYLATION__RXN_2)
   AMP + H2O => adenosine + phosphate  (CCO-CYTOSOL)
   Genes: PENSP12T00000002025

2251. no name ENZRXN0-2002 (4.3.1.15__RXN)
   2,3-diaminopropanoate + H2O => 2 ammonium + pyruvate  (CCO-CYTOSOL)
   Genes: PENSP12T00000003358

2252. L-aspartate:tRNA(Asp) ligase (AMP-forming) (r0765)
   ATP + L-aspartate + transfer RNA => AMP + an L-aspartyl-[tRNAAsn] + diphosphate  (CCO-MIT-LUM)
   Genes: PENSP12T00000010269

2253. no name ENZRXN-17194 (RXN__10985)
   acrylate + CoA + H+ => acryloyl-CoA + H2O  (CCO-CYTOSOL)
   Genes: PENSP12T00000009421

2254. no name UDHA-ENZRXN (PYRNUTRANSHYDROGEN__RXN)
   NADPH + NAD+ => NADH + NADP+  (CCO-CYTOSOL)
   Genes: PENSP12T00000010992

2255. no name ENZRXN-1601 (AGMATIN__RXN)
   agmatine + H2O => putrescine + urea  (CCO-CYTOSOL)
   Genes: PENSP12T00000003669 or PENSP12T00000006450 or PENSP12T00000009434

2256. no name ENZRXN-20403 (RXN__13385)
   mithramycin DK + NADPH + H+ => mithramycin + NADP+  (CCO-CYTOSOL)
   Genes: PENSP12T00000005838

2257. no name ENZRXN-21203 (DIPHTINE____AMMONIA__LIGASE__RXN)
   ammonium + ATP + a diphthine-[translation elongation factor 2] => AMP + a diphthamide-[translation elongation factor 2] + diphosphate + H+  (CCO-CYTOSOL)
   Genes: PENSP12T00000000511

2258. all-trans retinyl-ester hydrolase (RXN__12575)
   an all-trans-retinyl ester + H2O => all-trans-retinol + a long-chain fatty acid + H+  (CCO-CYTOSOL)
   Genes: PENSP12T00000004002 or PENSP12T00000004308 or PENSP12T00000005156 or PENSP12T00000005928 or PENSP12T00000008672 or PENSP12T00000008787

2259. no name ENZRXN-20246 (RXN__7904)
   ATP + CoA + a long-chain fatty acid => AMP + a long-chain acyl-CoA + diphosphate  (CCO-CYTOSOL)
   Genes: PENSP12T00000003978

2260. no name ENZRXN-13561 (RXN__8580)
   3-methylbenzyl alcohol + NAD+ => 3-methylbenzaldehyde + NADH + H+  (CCO-CYTOSOL)
   Genes: PENSP12T00000007067

2261. no name ENZRXN-21771 (RXN__14486)
   (2E,11Z)-icosa-2,11-dienoyl-CoA + NADPH + H+ => (11Z)-icosenoyl-CoA + NADP+  (CCO-CYTOSOL)
   Genes: PENSP12T00000002428

2262. long-chain-fatty-acid--CoA ligase 2 (r1021)
   ATP + CoA + myristate => AMP + diphosphate + myristoyl-CoA  (CCO-PERI-BAC)
   Genes: PENSP12T00000009031

2263. peroxisomal fatty-acyl coenzyme A oxidase (r0961)
   oxygen + myristoyl-CoA => 2-trans-tetradecenoyl-CoA + hydrogen peroxide  (CCO-PERI-BAC)
   Genes: PENSP12T00000000912 or PENSP12T00000002255

2264. no name _3.5.1.52-RXN (3.5.1.52__RXN)
   a [protein]-N4-(N-acetyl-beta-D-glucosaminyl)-L-asparagine + H2O <=> N-acetyl-beta-glucosaminylamine + H+ + a [protein]-L-aspartate  (CCO-CYTOSOL)
   Genes: PENSP12T00000006020

2265. no name ENZRXN-25262 (RXN__8136)
   a thiohydroximate-O-sulfate => S0 + a nitrile + H+ + sulfate  (CCO-CYTOSOL)
   Genes: PENSP12T00000000806

2266. no name ENZRXN-17273 (RXN__11036)
   diacetyl + NADH + H+ => (R)-acetoin + NAD+  (CCO-CYTOSOL)
   Genes: PENSP12T00000000566

2267. no name ENZRXN-25270 (RXN__12025)
   2-benzyl-thiohydroximate-O-sulfate => S0 + phenylacetonitrile + sulfate  (CCO-CYTOSOL)
   Genes: PENSP12T00000000806

2268. (R,S)-butanediol dehydrogenase [(S)-acetoin-forming] (RXN__11034)
   (S)-acetoin + NADH + H+ => (R,S)-2,3-butanediol + NAD+  (CCO-CYTOSOL)
   Genes: PENSP12T00000000566

2269. no name ENZRXN-21879 (RXN__14686)
   (2S,5S)-hexanediol + 2 NADP+ <=> 2,5-hexanedione + 2 NADPH + 2 H+  (CCO-CYTOSOL)
   Genes: PENSP12T00000001071 or PENSP12T00000001304 or PENSP12T00000004338

2270. Hydroxybenzoylformate decarboxylase (HYDROXYBENZOYLFORMATE__DECARBOXYLASE__RXN)
   2-(4-hydroxyphenyl)-2-oxoacetate + H+ => 4-hydroxybenzaldehyde + CO2  (CCO-CYTOSOL)
   Genes: PENSP12T00000000233 or PENSP12T00000004317

2271. no name ENZRXN-4205 (RXN__2961)
   S-(hydroxymethyl)glutathione => formaldehyde + glutathione  (CCO-CYTOSOL)
   Genes: PENSP12T00000003889

2272. no name ENZRXN-13562 (RXN__8581)
   4-methylbenzyl alcohol + NAD+ => 4-methylbenzaldehyde + NADH + H+  (CCO-CYTOSOL)
   Genes: PENSP12T00000007067

2273. hydrogen-peroxide:hydrogen-peroxide oxidoreductase (r0733)
   2 hydrogen peroxide => oxygen + 2 H2O  (CCO-PERI-BAC)
   Genes: PENSP12T00000005379 or PENSP12T00000009731

2274. no name ENZRXN-18728 (L__RHAMNOSE__1__DEHYDROGENASE__RXN)
   L-rhamnofuranose + NAD+ => L-rhamnono-1,4-lactone + NADH + H+  (CCO-CYTOSOL)
   Genes: PENSP12T00000010689

2275. no name ENZRXN-18747 (L__RHAMNONO__14__LACTONASE__RXN)
   L-rhamnono-1,4-lactone + H2O => L-rhamnonate + H+  (CCO-CYTOSOL)
   Genes: PENSP12T00000001990

2276. no name ENZRXN-18748 (L__RHAMNONATE__DEHYDRATASE__RXN)
   L-rhamnonate => 2-dehydro-3-deoxy-L-rhamnonate + H2O  (CCO-CYTOSOL)
   Genes: PENSP12T00000004370

2277. chitin amidohydrolase (r0326)
   chitin + H2O => acetate + chitosan  (CCO-EXTRACELLULAR)
   Genes: PENSP12T00000004219

2278. chitosan N-acetylglucosaminohydrolase (r0332)
   chitosan + H2O => D-glucosamine  (CCO-EXTRACELLULAR)
   Genes: PENSP12T00000007822

2279. ATP maintenance (r1466)
   4.14 ATP + 4.14 H2O => 4.14 ADP + 4.14 phosphate  (CCO-CYTOSOL)

2280. ATP:1-phosphatidyl-1D-myo-inositol-4-phosphate 5-phosphotransferase (r0538)
   ATP + a 1-phosphatidyl-1D-myo-inositol 4-phosphate => ADP + a 1-phosphatidyl-1D-myo-inositol 4,5-bisphosphate  (CCO-CYTOSOL)
   Genes: PENSP12T00000003196

2281. no name ENZRXN66-1986 (3.1.4.11__RXN)
   a 1-phosphatidyl-1D-myo-inositol 4,5-bisphosphate + H2O => a 1,2-diacyl-sn-glycerol + D-myo-inositol (1,4,5)-trisphosphate + H+  (CCO-CYTOSOL)
   Genes: PENSP12T00000002356

2282. no name ENZRXNT9-772 (PHOSPHATIDYLINOSITOL__BISPHOSPHATASE__RXN)
   a 1-phosphatidyl-1D-myo-inositol 4,5-bisphosphate + H2O => a 1-phosphatidyl-1D-myo-inositol 4-phosphate + phosphate  (CCO-CYTOSOL)
   Genes: PENSP12T00000009652

2283. no name ENZRXN-17113 (RXN__10961)
   a 1-phosphatidyl-1D-myo-inositol 4-phosphate + H2O => an L-1-phosphatidyl-inositol + phosphate  (CCO-CYTOSOL)
   Genes: PENSP12T00000007468

2284. IPC synthase, mannosyl diphosphorylinositol ceramide synthase (r0284)
   cerebrin 2 + an L-1-phosphatidyl-inositol => an inositol-phospho-alpha hydroxyphytoceramide  (CCO-CYTOSOL)
   Genes: PENSP12T00000007458

2285. no name ENZRXN-20930 (RXN__13730)
   an inositol-phospho-alpha hydroxyphytoceramide + H2O => a (2'R)-2'-hydroxy-phytoceramide + 1D-myo-inositol 1-monophosphate + H+  (CCO-CYTOSOL)
   Genes: PENSP12T00000007504

2286. no name ENZRXN-17074 (RXN0__5408)
   1D-myo-inositol 1-monophosphate + H2O => myo-inositol + phosphate  (CCO-CYTOSOL)
   Genes: PENSP12T00000008941

2287. no name ENZRXN-17012 (1__PHOSPHATIDYLINOSITOL__3__KINASE__RXN)
   ATP + an L-1-phosphatidyl-inositol => ADP + a 1-phosphatidyl-1D-myo-inositol 3-phosphate + H+  (CCO-CYTOSOL)
   Genes: PENSP12T00000009584 and PENSP12T00000003389

2288. no name ENZRXN66-686 (2.7.1.150__RXN)
   ATP + a 1-phosphatidyl-1D-myo-inositol 3-phosphate => 1-phosphatidyl-1D-myo-inositol 3,5-bisphosphate + ADP + H+  (CCO-CYTOSOL)
   Genes: PENSP12T00000007045

2289. no name ENZRXN-17114 (RXN__10938)
   1-phosphatidyl-1D-myo-inositol 3,5-bisphosphate + H2O => a 1-phosphatidyl-1D-myo-inositol 3-phosphate + phosphate  (CCO-CYTOSOL)
   Genes: PENSP12T00000002761

2290. ATP:1-phosphatidyl-1D-myo-inositol 3-phosphotransferase (r0539)
   ATP + an L-1-phosphatidyl-inositol => ADP + a 1-phosphatidyl-1D-myo-inositol 3-phosphate  (CCO-CYTOSOL)
   Genes: PENSP12T00000003389

2291. 1-phosphatidyl-D-myo-inositol inositolphosphohydrolase (r0311)
   an L-1-phosphatidyl-inositol + H2O => a 1,2-diacyl-sn-glycerol + 1D-myo-inositol 1-monophosphate  (CCO-CYTOSOL)
   Genes: PENSP12T00000006018

2292. no name ENZRXN66-2516 (1__PHOSPHATIDYLINOSITOL__KINASE__RXN)
   ATP + an L-1-phosphatidyl-inositol => ADP + a 1-phosphatidyl-1D-myo-inositol 4-phosphate + H+  (CCO-CYTOSOL)
   Genes: PENSP12T00000009949

2293. no name ENZRXN66-2945 (2.7.1.68__RXN)
   ATP + a 1-phosphatidyl-1D-myo-inositol 4-phosphate => ADP + a 1-phosphatidyl-1D-myo-inositol 4,5-bisphosphate + H+  (CCO-CYTOSOL)
   Genes: PENSP12T00000003196

2294. phosphatidylinositol 4-kinase (r0537)
   ATP + an L-1-phosphatidyl-inositol => ADP + a 1-phosphatidyl-1D-myo-inositol 4-phosphate  (CCO-CYTOSOL)
   Genes: PENSP12T00000009949

2295. no name _2.7.4.10-RXN (2.7.4.10__RXN)
   AMP + a nucleoside triphosphate <=> ADP + a nucleoside diphosphate  (CCO-CYTOSOL)
   Genes: PENSP12T00000001808

2296. no name ENZRXN3O-10724 (NUCLEOSIDE__DIP__KIN__RXN)
   ATP + a nucleoside diphosphate <=> ADP + a nucleoside triphosphate  (CCO-CYTOSOL)
   Genes: PENSP12T00000006330

2297. no name ENZRXN-23567 (RXN__15564)
   an N-terminal amino acyl-[protein] + an S-ubiquitinyl-[an N-terminal E2 ubiquitin-conjugating enzyme]-L-cysteine => an [N-terminal E2 ubiquitin-conjugating enzyme]-L-cysteine + an N-terminal-monoubiquitinyl-[protein] + H+  (CCO-CYTOSOL)
   Genes: PENSP12T00000001653

2298. no name ENZRXN-23566 (RXN__15563)
   an [N-terminal E2 ubiquitin-conjugating enzyme]-L-cysteine + an S-ubiquitinyl-[E1 ubiquitin-activating enzyme]-L-cysteine => an S-ubiquitinyl-[an N-terminal E2 ubiquitin-conjugating enzyme]-L-cysteine + an [E1 ubiquitin-activating enzyme]-L-cysteine  (CCO-CYTOSOL)
   Genes: PENSP12T00000001653

2299. no name ENZRXN66-4492 (UBIQUITIN____PROTEIN__LIGASE__RXN)
   ATP + a [ubiquitin] C-terminal glycine + an [E1 ubiquitin-activating enzyme]-L-cysteine => AMP + diphosphate + an S-ubiquitinyl-[E1 ubiquitin-activating enzyme]-L-cysteine  (CCO-CYTOSOL)
   Genes: PENSP12T00000002623

2300. no name ENZRXN-19398 (RXN__15556)
   an S-ubiquitinyl-[E1 ubiquitin-activating enzyme]-L-cysteine + an [E2 ubiquitin-conjugating enzyme]-L-cysteine => an S-ubiquitinyl-[E2 ubiquitin-conjugating enzyme]-L-cysteine + an [E1 ubiquitin-activating enzyme]-L-cysteine  (CCO-CYTOSOL)
   Genes: PENSP12T00000000461

2301. no name ENZRXN-13149 (RXN__8287)
   2 raffinose => stachyose + sucrose  (CCO-CYTOSOL)
   Genes: PENSP12T00000004093 or PENSP12T00000007585

2302. no name ENZRXN-13150 (RXN__8286)
   2 stachyose => raffinose + verbascose  (CCO-CYTOSOL)
   Genes: PENSP12T00000004093 or PENSP12T00000007585

2303. no name ENZRXN-13151 (RXN__8285)
   2 verbascose => stachyose + ajugose  (CCO-CYTOSOL)
   Genes: PENSP12T00000004093 or PENSP12T00000007585

2304. no name ENZRXN-22258 (2.7.11.2__RXN)
   ATP + a pyruvate dehydrogenase <=> ADP + a phosphorylated pyruvate dehydrogenase  (CCO-CYTOSOL)
   Genes: PENSP12T00000009910

2305. no name _3.1.3.43-RXN (3.1.3.43__RXN)
   a phosphorylated pyruvate dehydrogenase + H2O => phosphate + a pyruvate dehydrogenase  (CCO-CYTOSOL)
   Genes: PENSP12T00000008669

2306. no name ENZRXN3O-11522 (RXN__15844)
   a cytosine2278 in 25S rRNA + S-adenosyl-L-methionine => a 5-methylcytosine2278 in 25S rRNA + S-adenosyl-L-homocysteine + H+  (CCO-CYTOSOL)
   Genes: PENSP12T00000002383

2307. no name ENZRXN-18376 (RXN__11856)
   a cytosine34 in tRNA precursor + S-adenosyl-L-methionine => a 5 methylcytosine34 in tRNA precursor + S-adenosyl-L-homocysteine + H+  (CCO-CYTOSOL)
   Genes: PENSP12T00000007892

2308. no name ENZRXN0-2081 (DNA__CYTOSINE__5____METHYLTRANSFERASE__RXN)
   a cytosine in DNA + S-adenosyl-L-methionine => a 5-methylcytosine in DNA + S-adenosyl-L-homocysteine + H+  (CCO-CYTOSOL)
   Genes: PENSP12T00000003550

2309. no name RXN-11754 (RXN__11754)
   a 2-methoxy-6-all-trans-polyprenyl-1,4-benzoquinol + S-adenosyl-L-methionine => a 6-methoxy-3-methyl-2-all-trans-polyprenyl-1,4-benzoquinol + S-adenosyl-L-homocysteine + H+  (CCO-CYTOSOL)
   Genes: PENSP12T00000009701

2310. no name ENZRXN3O-11521 (RXN__15843)
   a cytosine2870 in 25S rRNA + S-adenosyl-L-methionine => a 5-methylcytosine2870 in 25S rRNA + S-adenosyl-L-homocysteine + H+  (CCO-CYTOSOL)
   Genes: PENSP12T00000001613

2311. no name RXN-13999 (RXN__13999)
   a cytosine32 in tRNASer + S-adenosyl-L-methionine => S-adenosyl-L-homocysteine + an N3-methylcytosine32 in tRNASer  (CCO-CYTOSOL)
   Genes: PENSP12T00000002139

2312. no name ENZRXN-24089 (RXN__16923)
   nor-rubrofusarin + S-adenosyl-L-methionine => S-adenosyl-L-homocysteine + rubrofusarin + H+  (CCO-CYTOSOL)
   Genes: PENSP12T00000001803

2313. no name ENZRXN66-1180 (2.1.1.77__RXN)
   a [protein]-L-beta-isoaspartate + S-adenosyl-L-methionine => S-adenosyl-L-homocysteine + a protein L-beta-isoaspartate alpha-methyl ester  (CCO-CYTOSOL)
   Genes: PENSP12T00000003926

2314. no name ENZRXN3O-11524 (RXN__15846)
   a uracil2634 in 25S rRNA + S-adenosyl-L-methionine => an N3-methyluracil2634 in 25S rRNA + S-adenosyl-L-homocysteine + H+  (CCO-CYTOSOL)
   Genes: PENSP12T00000001660

2315. no name ENZRXN-23050 (RXN__15775)
   a 2-[(3S)-3-amino-3-carboxypropyl]-L-histidine-[translation elongation factor 2] + 4 S-adenosyl-L-methionine => 4 S-adenosyl-L-homocysteine + a diphthine methyl ester-[translation elongation factor 2] + 3 H+  (CCO-CYTOSOL)
   Genes: PENSP12T00000008648

2316. no name ENZRXN-22146 (RXN__14959)
   2 a reduced [2Fe-2S] ferredoxin + 2 S-adenosyl-L-methionine + 2 a sulfurated + a [2-oxoglutarate-dehydrogenase E2 protein] N6-octanoyl-L-lysine => 2 5'-deoxyadenosine + 2 L-methionine + 2 an oxidized [2Fe-2S] ferredoxin + a [2-oxoglutarate dehydrogenase E2 protein] N6-lipoyl-L-lysine + 2 an unsulfurated  (CCO-CYTOSOL)
   Genes: PENSP12T00000005867

2317. no name ENZRXN-18375 (RXN__11868)
   S-adenosyl-L-methionine + a guanosine34 in tRNA => a 2'-O-methylguanosine34 in tRNA + S-adenosyl-L-homocysteine + H+  (CCO-CYTOSOL)
   Genes: PENSP12T00000000814

2318. no name RXN-11580 (RXN__11580)
   a uridine2791 in 21S rRNA + S-adenosyl-L-methionine => a 2'-O-methyluridine2791 in 21S rRNA + S-adenosyl-L-homocysteine + H+  (CCO-CYTOSOL)
   Genes: PENSP12T00000000369

2319. no name ENZRXN-11862 (SAMDECARB__RXN)
   H+ + S-adenosyl-L-methionine => CO2 + S-adenosyl 3-(methylthio)propylamine  (CCO-CYTOSOL)
   Genes: PENSP12T00000005695

2320. no name ENZRXN0-1584 (TRNA__URACIL__5____METHYLTRANSFERASE__RXN)
   S-adenosyl-L-methionine + a uracil54 in tRNA => S-adenosyl-L-homocysteine + H+ + a 5-methyluracil54 in tRNA  (CCO-CYTOSOL)
   Genes: PENSP12T00000004410

2321. no name RXN-14549 (RXN__14549)
   adenine2142 in 25S rRNA + S-adenosyl-L-methionine => N1-methyladenine2142 in 25S rRNA + S-adenosyl-L-homocysteine + H+  (CCO-CYTOSOL)
   Genes: PENSP12T00000002649